KDO(2)-lipid A biosynthesis in Paraburkholderia megapolitana

Class: Glycolipid biosynthesis. Proteins placed by automatic annotation (unreviewed entries).

Other members. Genes: acpP (SAMN05192543_103697, A0A1I3JFX8)
